Pathway: Phosphotransferase system (PTS) - Bradyrhizobium oligotrophicum
KEGG pathway aol02060
Organism: Bradyrhizobium oligotrophicum (Prokaryotes > Bacteria > Alphaproteobacteria > Bradyrhizobium)
The steps and any description are KEGG's general ones. This genome's genes are matched to them by orthology.
Class: Environmental Information Processing > Membrane transport

The phosphoenolpyruvate (PEP)-dependent phosphotransferase system (PTS) is a major mechanism used by bacteria for uptake of carbohydrates, particularly hexoses, hexitols, and disaccharides, where the source of energy is from PEP. The PTS consists of two general components, enzyme I (EI) and histidine phosphocarrier protein (HPr), and of membrane-bound sugar specific permeases (enzymes II). Each enzyme II (EII) complex consists of one or two hydrophobic integral membrane domains (domains C and D) and two hydrophilic domains (domains A and B). EII complexes may exist as distinct proteins or as a single multidomain protein. The PTS catalyzes the uptake of carbohydrates and their conversion into their respective phosphoesters during transport. There are four successive phosphoryl transfers in the PTS. Initial autophosphorylation of EI, using PEP as a substrate, is followed by transfer of the phosphoryl group from EI to HPr. EIIA catalyzes the self-phosphoryl transfer from HPr after which the phosphoryl group is transferred to histidine or cysteine residues of EIIB. The sugar is transported through the membrane-bound EIIC and is phosphorylated by the appropriate sugar-specific EIIB.

Interactions and regulation (reference wiring, genes placed by orthology):
* S58_43140 [ptsI] activates S58_43150 [ptsH]/S58_68830 [ptsH] by phosphorylation.
* S58_43150 [ptsH]/S58_68830 [ptsH] activates S58_68820 [manXa] by phosphorylation.
* S58_68820 [manXa] is linked to D-Mannose 6-phosphate (relation type not given).
* D-Mannose is linked to S58_68820 [manXa] (relation type not given).
* Nitrogen is linked to S58_01190 [ptsN] (relation type not given).

Genes:
* S58_43140: phosphotransferase system enzyme I [K08483; EC 2.7.3.9]
* S58_43150: sugar transport PTS system phosphocarrier protein HPr [K02784]
* S58_68830: PTS system phosphocarrier protein HPr [K02784]
* S58_68820: PTS system fructose subfamily IIA component [K02793; EC 2.7.1.191]
* S58_70710: phosphoenolpyruvate-protein phosphotransferase [K08484; EC 2.7.3.9]
* S58_01190: nitrogen regulatory protein [K02806; EC 2.7.1.-]
